L-lysine degradation via saccharopine pathway in Chelatococcus caeni

Class: Amino-acid degradation. Proteins placed by automatic annotation (unreviewed entries).

Sub-pathway: glutaryl-CoA from L-lysine
Step 6 of 6: dihydrolipoyllysine-residue succinyltransferase (EC 2.3.1.61). Genes: GGR16_004145 (A0A840C669)
  N(6)-[(R)-dihydrolipoyl]-L-lysyl-[protein] + succinyl-CoA = N(6)-[(R)-S(8)-succinyldihydrolipoyl]-L-lysyl-[protein] + CoA [RHEA:15213]
